7-cyano-7-deazaguanine biosynthesis in Granulicella rosea

Class: Purine metabolism. Proteins placed by automatic annotation (unreviewed entries).

Member: 6-carboxytetrahydropterin synthase (EC 4.1.2.50). Genes: SAMN05421770_103326 (A0A239IX39), SAMN05421770_103325 (A0A239IXG9), SAMN05421770_10420 (A0A239JLJ5)
  7,8-dihydroneopterin 3'-triphosphate + H2O = 6-carboxy-5,6,7,8-tetrahydropterin + triphosphate + acetaldehyde + 2 H(+) [RHEA:27966]
Member: 7-carboxy-7-deazaguanine synthase (EC 4.3.99.3). Genes: queE (SAMN05421770_10417, A0A239JLE3)
  6-carboxy-5,6,7,8-tetrahydropterin + H(+) = 7-carboxy-7-carbaguanine + NH4(+) [RHEA:27974]
Member: 7-cyano-7-deazaguanine synthase (EC 6.3.4.20). Genes: queC (SAMN05421770_10439, A0A239JMT7)
  7-carboxy-7-carbaguanine + NH4(+) + 2 ATP = 7-cyano-7-carbaguanine + 2 AMP + 2 diphosphate + 2 H(+) [RHEA:27982]
